L-phenylalanine biosynthesis in Candidatus Methylacidithermus pantelleriae

Class: Amino-acid biosynthesis. Proteins placed by automatic annotation (unreviewed entries).

Sub-pathway: phenylpyruvate from prephenate
Step 1 of 1: prephenate dehydratase (EC 4.2.1.51). Genes: MPNT_150038 (A0A8J2BRI4)
  prephenate + H(+) = 3-phenylpyruvate + CO2 + H2O [RHEA:21648]
